One subsystem of EMBL GEMs Vibrio diazotrophicus NBRC 103148, a genome-scale metabolic model of Vibrio diazotrophicus NBRC 103148: 3 reactions and 2 genes.
The model file names no subsystems; reactions are grouped by the subsystem or pathway that their identifiers have in BiGG, VMH, KEGG or MetaCyc, so a group may be only a fragment of its pathway.

- FMN + H+ + NADPH → NADP+ + Flavin mononucleotide reduced in the cytosol. FMN reductase  NADPH dependent, encoded by nfsA.
- H+ + NADH + Menaquinone 7 → NAD+ + Menaquinol 7 in the cytosol. NADH dehydrogenase  Menaquinone 7  no proton, encoded by AAGA51_RS01265.
- 2 H+ [cytosol] + Nitrate [cytosol] + Menaquinol 7 [cytosol] → H2O [cytosol] + Nitrite [cytosol] + 2 H+ [extracellular space] + Menaquinone 7 [cytosol]. Nitrate reductase, no gene assigned.

Subsystem: Membrane bioenergetics